Organism: Brassica rapa. Proteins placed by automatic annotation (unreviewed entries).

Member: UDP-glucose 4-epimerase (EC 5.1.3.2). Genes: Bra016757 (M4DJS9), Bra019785 (M4DTE2), Bra027626 (M4EFR3), UGE1 (A0A0U1X0Q1), Bra035262 (A0A397XWV8), Bra027732 (A0A3P5YA81), BRAPAZ1V2_A09P14460.2 (A0A3P5YEQ1), Bra013744 (A0A3P5Z835), Bra019257 (A0A3P6A7D3), BRAPAZ1V2_A08P35260.2 (A0A3P6CJM9)
  UDP-alpha-D-glucose = UDP-alpha-D-galactose [RHEA:22168]
Other members. Genes: A5JVC6, Bra039253 (M4FDT2), BRAPAZ1V2_A03P72410.2 (A0A3P5ZVU4), BRAPAZ1V2_A09P15750.2 (A0A8D9CQZ8), BRAPAZ1V2_A09P30700.2 (A0A8D9FYQ4), BRAPAZ1V2_A03P55720.2 (A0A8D9GPL0), BRAPAZ1V2_A01P15370.2 (A0A8D9GUU0)

Pathway: galactose metabolism (carbohydrate metabolism) in Brassica rapa.
